(R)-pantothenate biosynthesis in Spirosoma telluris

Class: Cofactor biosynthesis. Proteins placed by automatic annotation (unreviewed entries).

Sub-pathway: (R)-pantoate from 3-methyl-2-oxobutanoate
Step 1 of 2: 3-methyl-2-oxobutanoate hydroxymethyltransferase (EC 2.1.2.11). Genes: panB (HMF3257_28930, A0A327NP84)
  (6R)-5,10-methylene-5,6,7,8-tetrahydrofolate + 3-methyl-2-oxobutanoate + H2O = 2-dehydropantoate + (6S)-5,6,7,8-tetrahydrofolate [RHEA:11824]
Step 2 of 2: 2-dehydropantoate 2-reductase (EC 1.1.1.169). Genes: HMF3257_11285 (A0A327NPU0)
  (R)-pantoate + NADP(+) = 2-dehydropantoate + NADPH + H(+) [RHEA:16233]

Sub-pathway: (R)-pantothenate from (R)-pantoate and beta-alanine
Step 1 of 1: pantoate--beta-alanine ligase (AMP-forming) (EC 6.3.2.1). Genes: panC (HMF3257_18820, A0A327NLM6)
  (R)-pantoate + beta-alanine + ATP = (R)-pantothenate + AMP + diphosphate + H(+) [RHEA:10912]
